Mycolic acid biosynthesis in Actinomadura syzygii

Class: Lipid metabolism. Proteins placed by automatic annotation (unreviewed entries).

Member: enoyl-[acyl-carrier-protein] reductase (NADH) (EC 1.3.1.9). Genes: fabI (FXF65_09370, A0A5D0UG55)
  a 2,3-saturated acyl-[ACP] + NAD(+) = a (2E)-enoyl-[ACP] + NADH + H(+) [RHEA:10240]
